Organism: Halopseudomonas oceani. Proteins placed by automatic annotation (unreviewed entries).

Sub-pathway: agmatine from L-arginine
Step 1 of 1: arginine decarboxylase (EC 4.1.1.19). Genes: speA (C1949_07780, A0A2P4EWS9)
  L-arginine + H(+) = agmatine + CO2 [RHEA:17641]

Pathway: agmatine biosynthesis (amine and polyamine biosynthesis) in Halopseudomonas oceani.
